Pentose phosphate pathway in Nocardia vinacea NBRC 16497
Subsystem of EMBL GEMs Nocardia vinacea NBRC 16497, a genome-scale metabolic model of Nocardia vinacea NBRC 16497. It holds 10 reactions and 12 genes.
The model file names no subsystems; reactions are grouped by the subsystem or pathway that their identifiers have in BiGG, VMH, KEGG or MetaCyc, so a group may be only a fragment of its pathway.

- D-Glucose 6-phosphate + NADP+ <=> 6-phospho-D-glucono-1,5-lactone + H+ + NADPH in the cytosol. Glucose 6-phosphate dehydrogenase (EC 1.1.1.49), encoded by WP_040692032.1.
- 6-phospho-D-glucono-1,5-lactone + H2O => 6-Phospho-D-gluconate + H+ in the cytosol. 6-phosphogluconolactonase (EC 3.1.1.31), encoded by WP_040692033.1 or WP_040698682.1.
- 6-Phospho-D-gluconate => 2-Dehydro-3-deoxy-D-gluconate 6-phosphate + H2O in the cytosol. 6-phosphogluconate dehydratase (EC 4.2.1.12), encoded by WP_040693575.1.
- 2-Dehydro-3-deoxy-D-gluconate 6-phosphate => Glyceraldehyde 3-phosphate + Pyruvate in the cytosol. 2-dehydro-3-deoxy-phosphogluconate aldolase (EC 4.1.2.55), encoded by WP_040689214.1.
- Glyceraldehyde 3-phosphate + Sedoheptulose 7-phosphate <=> D-Erythrose 4-phosphate + D-Fructose 6-phosphate in the cytosol. Transaldolase (EC 2.2.1.2), encoded by WP_040692031.1.
- D-Erythrose 4-phosphate + D-Xylulose 5-phosphate <=> D-Fructose 6-phosphate + Glyceraldehyde 3-phosphate in the cytosol. Transketolase (EC 2.2.1.1), encoded by WP_040692030.1.
- Alpha-D-Ribose 5-phosphate + D-Xylulose 5-phosphate <=> Glyceraldehyde 3-phosphate + Sedoheptulose 7-phosphate in the cytosol. Transketolase (EC 2.2.1.1), encoded by WP_040692030.1.
- 6-Phospho-D-gluconate + NADP+ => CO2 + NADPH + D-Ribulose 5-phosphate in the cytosol. Phosphogluconate dehydrogenase (EC 1.1.1.44), encoded by WP_040697151.1 or WP_040700176.1.
- D-Ribulose 5-phosphate <=> D-Xylulose 5-phosphate in the cytosol. Ribulose 5-phosphate 3-epimerase (EC 5.1.3.1), encoded by WP_040692114.1.
- Alpha-D-Ribose 5-phosphate <=> D-Ribulose 5-phosphate in the cytosol. Ribose-5-phosphate isomerase (EC 5.3.1.6), encoded by WP_040686266.1 or WP_040687611.1.